# Other types of O-glycan biosynthesis - Plasmodium knowlesi
KEGG pathway pkn00514
Organism: Plasmodium knowlesi (Eukaryotes > Protists > Alveolates > Apicomplexans)
Projected from a reference pathway through KEGG orthologs, so not all of it need apply to this organism.
Class: Metabolism > Glycan biosynthesis and metabolism

Reactions:
GDP-L-fucose + [Protein]-L-serine <=> GDP + G13052 (R09295, EC 2.4.1.221). Catalysed by peptide-O-fucosyltransferase: PKNH_0707200 (7320093).
